CTP biosynthesis via de novo pathway in Rheinheimera mesophila

Class: Pyrimidine metabolism. Proteins placed by automatic annotation (unreviewed entries).

Sub-pathway: UDP from UMP (UMPK route)
Step 1 of 1: UMP kinase (EC 2.7.4.22). Genes: pyrH (EIK76_04610, A0A3P3QSI5)
  UMP + ATP = UDP + ADP [RHEA:24400]

Sub-pathway: CTP from UDP
Step 2 of 2: CTP synthase (glutamine hydrolyzing) (EC 6.3.4.2). Genes: pyrG (EIK76_05755, A0A3P3QS56)
  UTP + L-glutamine + ATP + H2O = CTP + L-glutamate + ADP + phosphate + 2 H(+) [RHEA:26426]
  L-glutamine + H2O = L-glutamate + NH4(+) [RHEA:15889]
  UTP + NH4(+) + ATP = CTP + ADP + phosphate + 2 H(+) [RHEA:16597]
